Organism: Rattus norvegicus

Inferred computationally, by protein orthology, from the curated human pathway; names of forms and residue numbers follow that pathway's proteins.

Steps (the source gives no order):

Step 1: Recruitment of Plk1 to centrosomes
Reaction: PLK1 + centrosome -> Centrosome associated Plk1
Takes place in: cytosol
Activated by: CDK11p58
Where:
  centrosome = complex of OFD1, A0A8I6A1X1, CEP63, MAPRE1, CEP250, Hsp90aa1(2-732), YWHAE, NINL, HAUS complex, CETN2, CEP152, TUBB (Tubb5), NDE1, CEP135, Dync1i2, DCTN2, ALMS1, CEP164, CEP192, Ppp2r1a, Tuba4a, PCNT, ODF2, PLK4, B4F7C2, CDK1, CKAP5, CEP290, CEP78, Cep43, PCM1, Cpap, Pafah1b1, Ghost homologue of CNTRL, AKAP9, ACTR1A, PRKACA, CEP72, Tubb2c (Tubb4b), SFI1, Cep131, A0A8I6AIV4, Nek2l1, CSNK1E, CCP110, DCTN1-2, CLASP1, Tuba1a, Dync1h1, DYNLL1, CEP76, PLK1, CSNK1D, YWHAG, TUBG1, CEP70, CEP41, Cdk5rap2, Prkar2b(1-418), CEP57, NEDD1, SSNA1
  HAUS complex = complex of HAUS7, A0A8J8YP33, HAUS6, HAUS8, HAUS4, HAUS5, Ghost homologue of HAUS3, HAUS1
  Centrosome associated Plk1 = complex of PLK1, centrosome
  CDK11p58 = any of CDK11B, CDK11A (Cdk11b)
References, PMID: 15210710, 8991084, 17028581, 15458642, 7790358, 17291761, 17028580

Step 2: Recruitment of additional gamma tubulin/ gamma TuRC to the centrosome
Reaction: centrosome + gamma-tubulin complex -> Mature centrosomes enriched in gamma-TURC complexes
Takes place in: cytosol
Where:
  gamma-tubulin complex = complex of Tubgcp6, Tubgcp5, 6 gamma-TuSC, NME7, 2 Mzt2b, NEDD1, MZT1, TUBGCP4
  gamma-TuSC = complex of TUBGCP2 homologue B2RYP8, TUBG2, TUBGCP3, TUBG1
  Mature centrosomes enriched in gamma-TURC complexes = complex of centrosome, gamma-tubulin complex
References, PMID: 24807905, 10444067, 12221128, 16378099, 17178454, 16313181, 17038541, 15146056, 16461362

Step 3: Recruitment of CDK11p58 to the centrosomes
Reaction: CDK11p58 + centrosome -> Centrosomes containing recruited CDK11p58
Takes place in: cytosol
Where:
  Centrosomes containing recruited CDK11p58 = complex of CDK11p58, centrosome
References, PMID: 16462731

Participating genes (77): A0A8I6A1X1, A0A8I6AIV4, A0A8J8YP33, Actr1a, Akap9, Alms1, B2RYP8, B4F7C2, Ccp110, Cdk1, Cdk11b, Cdk5rap2, Cep131, Cep135, Cep152, Cep164, Cep192, Cep250, Cep290, Cep41, Cep43, Cep57, Cep63, Cep70, Cep72, Cep76, Cep78, Cetn2, Ckap5, Clasp1, Cpap, Csnk1d, Csnk1e, Dctn1, Dctn2, Dync1h1, Dync1i2, Dynll1, Haus1, Haus4, Haus5, Haus6, Haus7, Haus8, Hsp90aa1, Mapre1, Mzt1, Mzt2, Nde1, Nedd1, Nek2l1, Ninl, Nme7, Odf2, Ofd1, Pafah1b1, Pcm1, Pcnt, Plk1, Plk4, Ppp2r1a, Prkaca, Prkar2b, Sfi1, Ssna1, Tuba1a, Tuba4a, Tubb4b, Tubb5, Tubg1, Tubg2, Tubgcp3, Tubgcp4, Tubgcp5, Tubgcp6, Ywhae, Ywhag

These steps make up the pathway: Recruitment of mitotic centrosome proteins and complexes
Reactome R-RNO-380270

Part of: Centrosome maturation

References, PMID: 17178454, 18437411